Protein homeostasis > ubiquitin-proteasome system > 26S proteasome > 20S core particle > beta-type components > component beta type-2
Glycine max, MapMan bin assignment (PLAZA 5.0)

Identifier: 19.2.5.1.2.2
Parent bin: Protein homeostasis > ubiquitin-proteasome system > 26S proteasome > 20S core particle > beta-type components

Genes assigned to this bin (2):
- LOC100808133 (proteasome subunit beta type-7-B)
- LOC100819784 (proteasome subunit beta type-7-B)
